Organism: Arcticibacter pallidicorallinus. Proteins placed by automatic annotation (unreviewed entries).

Sub-pathway: glutaryl-CoA from L-lysine
Step 6 of 6: dihydrolipoyllysine-residue succinyltransferase (EC 2.3.1.61). Genes: B0I27_11062 (A0A2T0TWJ6)
  N(6)-[(R)-dihydrolipoyl]-L-lysyl-[protein] + succinyl-CoA = N(6)-[(R)-S(8)-succinyldihydrolipoyl]-L-lysyl-[protein] + CoA [RHEA:15213]

Pathway: L-lysine degradation via saccharopine pathway (amino-acid degradation) in Arcticibacter pallidicorallinus.
